Organism: Paucilactobacillus oligofermentans DSM 15707, genome GCF_900015005.1 (Bacilli); 1 of 33 orthologous groups of one pathway present.

- Rpl7Ae, Ribosomal protein L7Ae (RNA K-turn-binding protein) (COG1358): LACOL_RS05390 (WP_057890444.1, 101 aa)
Not found in this genome: RPP1A (COG2058), RPL13 (COG4352), RPL14A (COG2163), RPL15A (COG1632), RPL18A (COG1727), RPL19A (COG2147), RPL20A (COG2157), RPL21A (COG2139), RPL24A (COG2075), RPL30E (COG1911), RPL31A (COG2097), Rpl32e (COG1717), RPL34A (COG2174), Rpl35A (COG2451), RPL43A (COG1997), RPL37A (COG2126), RPL39 (COG2167), RPL40A (COG1552), RPL42A (COG1631), RPS3A (COG1890), RPS4A (COG1471), RPS6A (COG2125), RPS8A (COG2007), RPS17A (COG1383), RPS19A (COG2238), RPS24A (COG2004), RPS25 (COG4901), RPS26B (COG4830), RPS27ae (COG1998), RPS27A (COG2051), RPS28A (COG2053), RPS30 (COG4919)

Pathway or system: Archaeal ribosomal proteins.
